One subsystem of EMBL GEMs Pseudomonas hussainii JCM 19513, a genome-scale metabolic model of Pseudomonas hussainii JCM 19513: 5 reactions and 7 genes.
The model file names no subsystems; reactions are grouped by the subsystem or pathway that their identifiers have in BiGG, VMH, KEGG or MetaCyc, so a group may be only a fragment of its pathway.

reaction | equation | compartment | EC | gene rule | PMID
Glutaminase | L-Glutamine + H2O → L-Glutamate + Ammonium | periplasm | 6.3.5.5 | WP_074869547.1 | -
Glutamine synthetase | ATP + L-Glutamate + Ammonium → ADP + L-Glutamine + H+ + Phosphate | cytosol | 6.3.1.2 | WP_071870927.1 or WP_071871433.1 | -
Glutamate synthase (NADPH) | 2-Oxoglutarate + L-Glutamine + H+ + Nicotinamide adenine dinucleotide phosphate - reduced → 2 L-Glutamate + Nicotinamide adenine dinucleotide phosphate | cytosol | 1.4.1.13 | WP_071870889.1 and WP_074865182.1 | -
Glutamate Decarboxylase | L-Glutamate + H+ → 4-Aminobutanoate + CO2 | cytosol | 4.1.1.15 | WP_074870246.1 | -
Glutamate dehydrogenase  NAD | L-Glutamate + H2O + Nicotinamide adenine dinucleotide → 2-Oxoglutarate + H+ + Nicotinamide adenine dinucleotide - reduced + Ammonium | cytosol | 1.4.1.4 | WP_074864791.1 | -

Subsystem: Glutamate metabolism